A KEGG organism pathway
Organism: Treponema sp. OMZ 838 (Prokaryotes > Bacteria > Spirochaetota > Treponema)
Genes are placed on KEGG's reference pathway by orthology. The organism may not use every step.

## Genes
JO41_01340: flagellar hook-basal body protein FliE [K02408]
JO41_01345: flagellar M-ring protein FliF [K02409]
JO41_01350: flagellar motor switch protein FliG [K02410]
JO41_11480: flagellar motor switch protein FliG [K02410]
JO41_01355: flagellar assembly protein FliH [K02411]
fliI (JO41_01360): ATP synthase [K02412; EC 7.4.2.8]
JO41_01365: flagellar export protein FliJ [K02413]
JO41_09430: treponema protein [K02414]
JO41_01930: flagellar basal body-associated protein FliL [K02415]
JO41_09460: flagellar basal body protein FliL [K02415]
JO41_09465: flagellar motor switch protein FliM [K02416]
JO41_09470: flagellar motor switch protein FliN [K02417]
JO41_09475: hypothetical protein [K02418]
JO41_09480: flagellar biosynthesis protein flip [K02419]
JO41_09485: flagellar biosynthesis protein FliQ [K02420]
flhA (JO41_09500): flagellar biosynthesis protein FlhA [K02400]
JO41_09495: flagellar biosynthesis protein FlhB [K02401]
JO41_01330: flagellar basal-body rod protein FlgB [K02387]
flgC (JO41_01335): flagellar basal body rod protein FlgC [K02388]
JO41_09435: flagellar basal body rod modification protein FlgD [K02389]
JO41_09440: flagellar hook protein FlgE [K02390]
JO41_08875: flagellar basal body rod protein FlgC [K02391]
flgG (JO41_08880): flagellar basal body rod protein FlgG [K02392]
JO41_08885: flagellar protein [K02395]
flgK (JO41_02735): flagellar hook protein FlgK [K02396]
JO41_02740: flagellar hook protein FlgL [K02397]
JO41_03550: flagellin [K02406]
JO41_03555: flagellin [K02406]
JO41_07000: flagellin [K02406]
JO41_03560: flagellar hook protein FliD [K02407]
JO41_09100: flagellar biosynthesis protein FliS [K02422]
JO41_09450: flagellar motor protein MotP [K02556]
motB (JO41_09455): flagellar motor protein MotB [K02557]
JO41_04035: flagellar biosynthesis anti-sigma factor FlgM [K02398]
JO41_03685: RNA polymerase sigma factor rpoD [K03086]
JO41_10680: RNA polymerase sigma factor RpoD [K03086]
JO41_05145: RNA polymerase sigma-54 factor [K03092]
JO41_07130: RNA polymerase sigma70 [K02405]

Name of this pathway: Flagellar assembly - Treponema sp. OMZ 838
KEGG pathway trm02040
Class: Cellular Processes > Cell motility
